# Histidine metabolism - Keratinibaculum paraultunense
KEGG pathway kpar00340
Organism: Keratinibaculum paraultunense (Prokaryotes > Bacteria > other Bacillota > Keratinibaculum)
Genes are placed on KEGG's reference pathway by orthology. The organism may not use every step.
Class: Metabolism > Amino acid metabolism

Histidine degradation, histidine => N-formiminoglutamate => glutamate (module M00045, complete in this genome):
1. L-Histidine => Urocanate. L-Histidine <=> Urocanate + Ammonia (R01168, EC 4.3.1.3). Catalysed by histidine ammonia-lyase: hutH (JL105_06150).
2. Urocanate => 4-Imidazolone-5-propanoate. 4-Imidazolone-5-propanoate <=> Urocanate + H2O (R02914, EC 4.2.1.49). Catalysed by urocanate hydratase: JL105_06145.
3. 4-Imidazolone-5-propanoate => N-Formimino-L-glutamate. 4-Imidazolone-5-propanoate + H2O <=> N-Formimino-L-glutamate (R02288, EC 3.5.2.7). Catalysed by imidazolonepropionase: JL105_06135.
4. N-Formimino-L-glutamate => N-Formyl-L-glutamate. Reaction R02286. No gene is listed for this step.
5. N-Formyl-L-glutamate => L-Glutamate. Reaction R00525. No gene is listed for this step.
  Alternative to steps 4-5: N-Formimino-L-glutamate <=> L-Glutamate. 5-Formiminotetrahydrofolate + L-Glutamate <=> Tetrahydrofolate + N-Formimino-L-glutamate (R02287, EC 2.1.2.5). Catalysed by glutamate formiminotransferase / 5-formyltetrahydrofolate cyclo-ligase: ftcD (JL105_06140).

Histidine biosynthesis, PRPP => histidine (module M00026, partly present):
1. 5-Phospho-alpha-D-ribose 1-diphosphate <=> 1-(5-Phospho-D-ribosyl)-ATP. 1-(5-Phospho-D-ribosyl)-ATP + Diphosphate <=> ATP + 5-Phospho-alpha-D-ribose 1-diphosphate (R01071, EC 2.4.2.17). Catalysed by ATP phosphoribosyltransferase: JL105_00080; ATP phosphoribosyltransferase regulatory subunit: JL105_00075.
2. 1-(5-Phospho-D-ribosyl)-ATP => Phosphoribosyl-AMP. 1-(5-Phospho-D-ribosyl)-ATP + H2O <=> Phosphoribosyl-AMP + Diphosphate (R04035, EC 3.6.1.31). Catalysed by phosphoribosyl-AMP cyclohydrolase / phosphoribosyl-ATP pyrophosphohydrolase: JL105_00110.
3. Phosphoribosyl-AMP => 5-(5-Phospho-D-ribosylaminoformimino)-1-(5-phosphoribosyl)-imidazole-4-carboxamide. Phosphoribosyl-AMP + H2O <=> 5-(5-Phospho-D-ribosylaminoformimino)-1-(5-phosphoribosyl)-imidazole-4-carboxamide (R04037, EC 3.5.4.19). Catalysed by phosphoribosyl-AMP cyclohydrolase / phosphoribosyl-ATP pyrophosphohydrolase: JL105_00110.
4. 5-(5-Phospho-D-ribosylaminoformimino)-1-(5-phosphoribosyl)-imidazole-4-carboxamide <=> N-(5'-Phospho-D-1'-ribulosylformimino)-5-amino-1-(5''-phospho-D-ribosyl)-4-imidazolecarboxamide (R04640, EC 5.3.1.16). Catalysed by phosphoribosylformimino-5-aminoimidazole carboxamide ribotide isomerase: hisA (JL105_00100).
5. N-(5'-Phospho-D-1'-ribulosylformimino)-5-amino-1-(5''-phospho-D-ribosyl)-4-imidazolecarboxamide => D-erythro-1-(Imidazol-4-yl)glycerol 3-phosphate. N-(5'-Phospho-D-1'-ribulosylformimino)-5-amino-1-(5''-phospho-D-ribosyl)-4-imidazolecarboxamide + L-Glutamine <=> D-erythro-1-(Imidazol-4-yl)glycerol 3-phosphate + 1-(5'-Phosphoribosyl)-5-amino-4-imidazolecarboxamide + L-Glutamate (R04558, EC 4.3.2.10). Catalysed by imidazole glycerol-phosphate synthase subunit HisF: hisF (JL105_00105).
6. D-erythro-1-(Imidazol-4-yl)glycerol 3-phosphate => 3-(Imidazol-4-yl)-2-oxopropyl phosphate. D-erythro-1-(Imidazol-4-yl)glycerol 3-phosphate <=> 3-(Imidazol-4-yl)-2-oxopropyl phosphate + H2O (R03457, EC 4.2.1.19). Catalysed by imidazoleglycerol-phosphate dehydratase: hisB (JL105_00095).
7. 3-(Imidazol-4-yl)-2-oxopropyl phosphate <=> L-Histidinol phosphate. L-Histidinol phosphate + 2-Oxoglutarate <=> 3-(Imidazol-4-yl)-2-oxopropyl phosphate + L-Glutamate (R03243, EC 2.6.1.9). Catalysed by histidinol-phosphate aminotransferase: hisC (JL105_00090), JL105_01905.
8. L-Histidinol phosphate => L-Histidinol. L-Histidinol phosphate + H2O <=> L-Histidinol + Orthophosphate (R03013, EC 3.1.3.15). Catalysed by histidinol-phosphatase (PHP family): JL105_06190.
9. L-Histidinol => L-Histidinal. L-Histidinol + NAD+ <=> L-Histidinal + NADH + H+ (R03012, EC 1.1.1.23). Catalysed by histidinol dehydrogenase: hisD (JL105_00085).
10. L-Histidinal => L-Histidine. L-Histidinal + H2O + NAD+ <=> L-Histidine + NADH + H+ (R01163, EC 1.1.1.23). Catalysed by histidinol dehydrogenase: hisD.

Further reactions:
  Imidazole-4-acetaldehyde => Imidazole-4-acetate. Imidazole-4-acetaldehyde + NAD+ + H2O <=> Imidazole-4-acetate + NADH + H+ (R04065, EC 1.2.1.3). Catalysed by aldehyde dehydrogenase (NAD+): JL105_10425.

Modules complete in this genome:
  Histidine degradation, histidine => N-formiminoglutamate => glutamate (M00045)
